Phenylalanine, tyrosine and tryptophan biosynthesis - Thalassoporum mexicanum
KEGG pathway pseu00400
Organism: Thalassoporum mexicanum (Prokaryotes > Bacteria > Cyanobacteriota > Thalassoporum)
Projected from a reference pathway through KEGG orthologs, so not all of it need apply to this organism.
Class: Metabolism > Amino acid metabolism

## Tryptophan biosynthesis, chorismate => tryptophan (module M00023, complete in this genome)
1) Chorismate => Anthranilate. Chorismate + Ammonia <=> Anthranilate + Pyruvate + H2O (R00985, EC 4.1.3.27). Catalysed by anthranilate synthase component I: Pse7367_0856; anthranilate synthase component II: Pse7367_3190. Alternatively: Chorismate + L-Glutamine <=> Anthranilate + Pyruvate + L-Glutamate (R00986, EC 4.1.3.27). Catalysed by anthranilate synthase component I: Pse7367_0856; anthranilate synthase component II: Pse7367_3190.
2) Anthranilate <=> N-(5-Phospho-D-ribosyl)anthranilate. N-(5-Phospho-D-ribosyl)anthranilate + Diphosphate <=> Anthranilate + 5-Phospho-alpha-D-ribose 1-diphosphate (R01073, EC 2.4.2.18). Catalysed by anthranilate phosphoribosyltransferase: Pse7367_1291.
3) N-(5-Phospho-D-ribosyl)anthranilate <=> 1-(2-Carboxyphenylamino)-1-deoxy-D-ribulose 5-phosphate (R03509, EC 5.3.1.24). Catalysed by phosphoribosylanthranilate isomerase: Pse7367_2828.
4) 1-(2-Carboxyphenylamino)-1-deoxy-D-ribulose 5-phosphate <=> Indoleglycerol phosphate. 1-(2-Carboxyphenylamino)-1-deoxy-D-ribulose 5-phosphate <=> Indoleglycerol phosphate + CO2 + H2O (R03508, EC 4.1.1.48). Catalysed by indole-3-glycerol phosphate synthase: Pse7367_3546.
5) Indoleglycerol phosphate <=> L-Tryptophan. L-Serine + Indoleglycerol phosphate <=> L-Tryptophan + D-Glyceraldehyde 3-phosphate + H2O (R02722, EC 4.2.1.20). Catalysed by tryptophan synthase alpha chain: Pse7367_1509; tryptophan synthase beta chain: Pse7367_3531.

## Shikimate pathway, phosphoenolpyruvate + erythrose-4P => chorismate (module M00022, partly present)
1) Phosphoenolpyruvate + D-Erythrose 4-phosphate => 2-Dehydro-3-deoxy-D-arabino-heptonate 7-phosphate. Phosphoenolpyruvate + D-Erythrose 4-phosphate + H2O <=> 2-Dehydro-3-deoxy-D-arabino-heptonate 7-phosphate + Orthophosphate (R01826, EC 2.5.1.54). Catalysed by 3-deoxy-7-phosphoheptulonate synthase: Pse7367_2604.
2) 2-Dehydro-3-deoxy-D-arabino-heptonate 7-phosphate => 3-Dehydroquinate. 2-Dehydro-3-deoxy-D-arabino-heptonate 7-phosphate <=> 3-Dehydroquinate + Orthophosphate (R03083, EC 4.2.3.4). Catalysed by 3-dehydroquinate synthase: Pse7367_3167.
3) 3-Dehydroquinate <=> 3-Dehydroshikimate. 3-Dehydroquinate <=> 3-Dehydroshikimate + H2O (R03084, EC 4.2.1.10). Catalysed by 3-dehydroquinate dehydratase II: Pse7367_1955.
4) 3-Dehydroshikimate <=> Shikimate. Reaction R02413. No gene is listed for this step.
5) Shikimate => Shikimate 3-phosphate. ATP + Shikimate <=> ADP + Shikimate 3-phosphate (R02412, EC 2.7.1.71). Catalysed by shikimate kinase: Pse7367_2756.
6) Shikimate 3-phosphate <=> 5-O-(1-Carboxyvinyl)-3-phosphoshikimate. Phosphoenolpyruvate + Shikimate 3-phosphate <=> Orthophosphate + 5-O-(1-Carboxyvinyl)-3-phosphoshikimate (R03460, EC 2.5.1.19). Catalysed by 3-phosphoshikimate 1-carboxyvinyltransferase: Pse7367_2315.
7) 5-O-(1-Carboxyvinyl)-3-phosphoshikimate => Chorismate. 5-O-(1-Carboxyvinyl)-3-phosphoshikimate <=> Chorismate + Orthophosphate (R01714, EC 4.2.3.5). Catalysed by chorismate synthase: Pse7367_3071.

## Phenylalanine biosynthesis, chorismate => phenylpyruvate => phenylalanine (module M00024, partly present)
1) Chorismate <=> Prephenate (R01715, EC 5.4.99.5). Catalysed by chorismate mutase: Pse7367_2636.
2) Prephenate => Phenylpyruvate. Prephenate <=> Phenylpyruvate + H2O + CO2 (R01373, EC 4.2.1.51). Catalysed by prephenate dehydratase: Pse7367_2454.
3) Phenylpyruvate <=> L-Phenylalanine. L-Phenylalanine + 2-Oxoglutarate <=> Phenylpyruvate + L-Glutamate (R00694, EC 2.6.1.1, 2.6.1.9). Catalysed by aspartate aminotransferase: Pse7367_0814; histidinol-phosphate aminotransferase: Pse7367_1327.

## Further reactions
3-(4-Hydroxyphenyl)pyruvate <=> L-Tyrosine. L-Tyrosine + 2-Oxoglutarate <=> 3-(4-Hydroxyphenyl)pyruvate + L-Glutamate (R00734, EC 2.6.1.1, 2.6.1.9). Catalysed by aspartate aminotransferase: Pse7367_0814; histidinol-phosphate aminotransferase: Pse7367_1327.
L-Arogenate => L-Tyrosine. L-Arogenate + NADP+ <=> L-Tyrosine + CO2 + NADPH + H+ (R00733, EC 1.3.1.78). Catalysed by arogenate dehydrogenase (NADP+): Pse7367_1830.
L-Arogenate => L-Phenylalanine. L-Arogenate <=> L-Phenylalanine + H2O + CO2 (R00691, EC 4.2.1.51). Catalysed by prephenate dehydratase: Pse7367_2454.
Indoleglycerol phosphate <=> Indole. Indoleglycerol phosphate <=> Indole + D-Glyceraldehyde 3-phosphate (R02340, EC 4.2.1.20). Catalysed by tryptophan synthase alpha chain: Pse7367_1509; tryptophan synthase beta chain: Pse7367_3531.
Indole => L-Tryptophan. L-Serine + Indole <=> L-Tryptophan + H2O (R00674, EC 4.2.1.20). Catalysed by tryptophan synthase alpha chain: Pse7367_1509; tryptophan synthase beta chain: Pse7367_3531.

## Compounds on the reference map, across all species
Phosphoenolpyruvate; L-Tryptophan; L-Phenylalanine; L-Tyrosine; Anthranilate; 5-Phospho-alpha-D-ribose 1-diphosphate; Phenylpyruvate; 3,4-Dihydroxybenzoate; Chorismate; Prephenate; D-Erythrose 4-phosphate; Quinate; D-Fructose 1,6-bisphosphate; L-Aspartate 4-semialdehyde; Indole; Shikimate; 3-Hydroxybenzoate; L-Arogenate; 3-Dehydroquinate; D-Fructose 1-phosphate; 3-(4-Hydroxyphenyl)pyruvate; 5-O-(1-Carboxyvinyl)-3-phosphoshikimate; 1-(2-Carboxyphenylamino)-1-deoxy-D-ribulose 5-phosphate; 3-Dehydroshikimate; Shikimate 3-phosphate; Indoleglycerol phosphate; N-(5-Phospho-D-ribosyl)anthranilate; 2-Dehydro-3-deoxy-D-arabino-heptonate 7-phosphate; 6-Deoxy-5-ketofructose 1-phosphate; 2-Amino-3,7-dideoxy-D-threo-hept-6-ulosonic acid; L-Homophenylalanine; 2-Oxo-4-phenylbutyric acid; 2-Benzylmalic acid; 3-Benzylmalic acid; (4R,5R)-4,5-Dihydroxycyclohexa-1(6),2-diene-1-carboxylate

## Modules complete in this genome
Tryptophan biosynthesis, chorismate => tryptophan (M00023)

## Related pathways
Glycolysis / Gluconeogenesis; Pentose phosphate pathway; Ubiquinone and other terpenoid-quinone biosynthesis; Tyrosine metabolism; Phenylalanine metabolism; Tryptophan metabolism; Carbon fixation by Calvin cycle; Folate biosynthesis
